L-valine biosynthesis in Geobacillus subterraneus

Class: Amino-acid biosynthesis. Proteins placed by automatic annotation (unreviewed entries).

Sub-pathway: L-valine from pyruvate
Step 1 of 4: acetolactate synthase (EC 2.2.1.6). Genes: ilvH (GsuE55_02110, A0A679FH39), ilvB (GsuE55_02100, A0A679FMC0)
  2 pyruvate + H(+) = (2S)-2-acetolactate + CO2 [RHEA:25249]
Step 2 of 4: ketol-acid reductoisomerase (NADP(+)) (EC 1.1.1.86); ketol-acid reductoisomerase [NAD(P)(+)] (EC 1.1.1.383). Genes: ilvC (GsuE55_02120, A0A679FKE2)
  (2R)-2,3-dihydroxy-3-methylbutanoate + NADP(+) = (2S)-2-acetolactate + NADPH + H(+) [RHEA:22068]
  (2R,3R)-2,3-dihydroxy-3-methylpentanoate + NADP(+) = (S)-2-ethyl-2-hydroxy-3-oxobutanoate + NADPH + H(+) [RHEA:13493]
Step 3 of 4: dihydroxy-acid dehydratase (EC 4.2.1.9). Genes: ilvD (GsuE55_12270, A0A679FUF9)
  (2R)-2,3-dihydroxy-3-methylbutanoate = 3-methyl-2-oxobutanoate + H2O [RHEA:24809]
  (2R,3R)-2,3-dihydroxy-3-methylpentanoate = (S)-3-methyl-2-oxopentanoate + H2O [RHEA:27694]
Step 4 of 4: branched-chain-amino-acid transaminase (EC 2.6.1.42). Genes: ilvE (GsuE55_02080, A0A679FLI3)
  L-isoleucine + 2-oxoglutarate = (S)-3-methyl-2-oxopentanoate + L-glutamate [RHEA:24801]
  L-leucine + 2-oxoglutarate = 4-methyl-2-oxopentanoate + L-glutamate [RHEA:18321]
  L-valine + 2-oxoglutarate = 3-methyl-2-oxobutanoate + L-glutamate [RHEA:24813]
